# Arginine and proline metabolism - Aerococcus sanguinicola
KEGG pathway asan00330
Organism: Aerococcus sanguinicola (Prokaryotes > Bacteria > Bacilli > Aerococcus)
The steps and any description are KEGG's general ones. This genome's genes are matched to them by orthology.
Class: Metabolism > Amino acid metabolism

[Proline biosynthesis, glutamate => proline (module M00015, complete in this genome)]
1. L-Glutamate => L-Glutamyl 5-phosphate. ATP + L-Glutamate <=> ADP + L-Glutamyl 5-phosphate (R00239, EC 2.7.2.11). Catalysed by glutamate 5-kinase: AWM72_02310.
2. L-Glutamyl 5-phosphate => L-Glutamate 5-semialdehyde. L-Glutamate 5-semialdehyde + Orthophosphate + NADP+ <=> L-Glutamyl 5-phosphate + NADPH + H+ (R03313, EC 1.2.1.41). Catalysed by glutamate-5-semialdehyde dehydrogenase: proA (AWM72_02315).
3. L-Glutamate 5-semialdehyde <=> (S)-1-Pyrroline-5-carboxylate. L-Glutamate 5-semialdehyde <=> (S)-1-Pyrroline-5-carboxylate + H2O (R03314). Non-enzymatic.
4. (S)-1-Pyrroline-5-carboxylate <=> L-Proline. L-Proline + NADP+ <=> (S)-1-Pyrroline-5-carboxylate + NADPH + H+ (R01251, EC 1.5.1.2). Catalysed by pyrroline-5-carboxylate reductase: AWM72_06595.

[Further reactions]
  N4-Acetylaminobutanal => 4-Acetamidobutanoate. N4-Acetylaminobutanal + NAD+ + H2O <=> 4-Acetamidobutanoate + NADH + H+ (R05050, EC 1.2.1.3). Catalysed by aldehyde dehydrogenase (NAD+): AWM72_05845, AWM72_05480, AWM72_02690.
  (S)-1-Pyrroline-5-carboxylate <=> L-Proline. L-Proline + NAD+ <=> (S)-1-Pyrroline-5-carboxylate + NADH + H+ (R01248, EC 1.5.1.2). Catalysed by pyrroline-5-carboxylate reductase: AWM72_06595.
  4-Guanidinobutanamide => 4-Guanidinobutanoate. 4-Guanidinobutanamide + H2O <=> 4-Guanidinobutanoate + Ammonia (R03180, EC 3.5.1.4). Catalysed by amidase: AWM72_03980.
  4-Aminobutyraldehyde => 4-Aminobutanoate. 4-Aminobutyraldehyde + NADP+ + H2O <=> 4-Aminobutanoate + NADPH + H+ (R01986, EC 1.2.1.3). Catalysed by aldehyde dehydrogenase (NAD+): AWM72_05845, AWM72_05480, AWM72_02690.
  4-Aminobutyraldehyde => 4-Aminobutanoate. 4-Aminobutyraldehyde + NAD+ + H2O <=> 4-Aminobutanoate + NADH + H+ (R02549, EC 1.2.1.3). Catalysed by aldehyde dehydrogenase (NAD+): AWM72_05845, AWM72_05480, AWM72_02690.
  Creatinine => N-Methylhydantoin. Creatinine + H2O <=> N-Methylhydantoin + Ammonia (R02922, EC 3.5.4.21). Catalysed by cytosine/creatinine deaminase: AWM72_06410.
  L-1-Pyrroline-3-hydroxy-5-carboxylate => Hydroxyproline. Hydroxyproline + NAD+ <=> L-1-Pyrroline-3-hydroxy-5-carboxylate + NADH + H+ (R03291, EC 1.5.1.2). Catalysed by pyrroline-5-carboxylate reductase: AWM72_06595.
  L-1-Pyrroline-3-hydroxy-5-carboxylate => Hydroxyproline. Hydroxyproline + NADP+ <=> L-1-Pyrroline-3-hydroxy-5-carboxylate + NADPH + H+ (R03293, EC 1.5.1.2). Catalysed by pyrroline-5-carboxylate reductase: AWM72_06595.

[Modules complete in this genome]
  Proline biosynthesis, glutamate => proline (M00015)
